Organism: Rohdeia mirabilis. Proteins placed by automatic annotation (unreviewed entries).

Sub-pathway: 3-deoxy-D-manno-octulosonate from D-ribulose 5-phosphate
Step 2 of 3: 3-deoxy-8-phosphooctulonate synthase (EC 2.5.1.55). Genes: kdsA (Pla163_30560, A0A518D372)
  D-arabinose 5-phosphate + phosphoenolpyruvate + H2O = 3-deoxy-alpha-D-manno-2-octulosonate-8-phosphate + phosphate [RHEA:14053]

Pathway: 3-deoxy-D-manno-octulosonate biosynthesis (carbohydrate biosynthesis) in Rohdeia mirabilis.
